DUMP biosynthesis in Flagellimonas oceani

Class: Pyrimidine metabolism. Proteins placed by automatic annotation (unreviewed entries).

Sub-pathway: dUMP from dCTP (dUTP route)
Step 2 of 2: dUTP diphosphatase (EC 3.6.1.23). Genes: dut (GVT53_17695, A0A6G7J796)
  dUTP + H2O = dUMP + diphosphate + H(+) [RHEA:10248]
